Peptidoglycan recycling in Pasteurella multocida subsp. multocida str. Pm70

Class: Cell wall biogenesis. Proteins placed by automatic annotation (unreviewed entries).

Member: UDP-N-acetylmuramate L-alanyl-gamma-D-glutamyl-meso-2,6-diaminoheptanedioate ligase (EC 6.3.2.45). Genes: mpl (PM0929, Q9CMA5)
  UDP-N-acetyl-alpha-D-muramate + L-alanyl-gamma-D-glutamyl-meso-2,6-diaminopimelate + ATP = UDP-N-acetyl-alpha-D-muramoyl-L-alanyl-gamma-D-glutamyl-meso-2,6-diaminopimelate + ADP + phosphate + H(+) [RHEA:29563]
